# Amino sugar and nucleotide sugar metabolism - Prescottella soli
KEGG pathway psow00520
Organism: Prescottella soli (Prokaryotes > Bacteria > Actinomycetota > Prescottella)
Projected from a reference pathway through KEGG orthologs, so not all of it need apply to this organism.
Only part of this genome's gene assignments is listed here.
Class: Metabolism > Glycan biosynthesis and metabolism

UDP-MurNAc biosynthesis, Fru-6P => UDP-MurNAc (module M00995, complete in this genome):
1) D-Fructose 6-phosphate => D-Glucosamine 6-phosphate. L-Glutamine + D-Fructose 6-phosphate <=> L-Glutamate + D-Glucosamine 6-phosphate (R00768, EC 2.6.1.16). Catalysed by glutamine---fructose-6-phosphate transaminase (isomerizing): glmS (ABI214_20360).
2) D-Glucosamine 6-phosphate <=> alpha-D-Glucosamine 1-phosphate. alpha-D-Glucosamine 1-phosphate <=> D-Glucosamine 6-phosphate (R02060, EC 5.4.2.10). Catalysed by phosphoglucosamine mutase: glmM (ABI214_20340).
3) alpha-D-Glucosamine 1-phosphate => N-Acetyl-alpha-D-glucosamine 1-phosphate. Acetyl-CoA + alpha-D-Glucosamine 1-phosphate <=> CoA + N-Acetyl-alpha-D-glucosamine 1-phosphate (R05332, EC 2.3.1.157). Catalysed by bifunctional UDP-N-acetylglucosamine pyrophosphorylase / glucosamine-1-phosphate N-acetyltransferase: glmU (ABI214_07020).
4) N-Acetyl-alpha-D-glucosamine 1-phosphate => UDP-N-acetyl-alpha-D-glucosamine. UTP + N-Acetyl-alpha-D-glucosamine 1-phosphate <=> Diphosphate + UDP-N-acetyl-alpha-D-glucosamine (R00416, EC 2.7.7.23). Catalysed by bifunctional UDP-N-acetylglucosamine pyrophosphorylase / glucosamine-1-phosphate N-acetyltransferase: glmU.
5) UDP-N-acetyl-alpha-D-glucosamine => UDP-N-acetyl-3-(1-carboxyvinyl)-D-glucosamine. Phosphoenolpyruvate + UDP-N-acetyl-alpha-D-glucosamine <=> UDP-N-acetyl-3-(1-carboxyvinyl)-D-glucosamine + Orthophosphate (R00660, EC 2.5.1.7). Catalysed by UDP-N-acetylglucosamine 1-carboxyvinyltransferase: murA (ABI214_05155).
6) UDP-N-acetyl-3-(1-carboxyvinyl)-D-glucosamine => UDP-N-acetylmuramate. Reaction R03191 or R03192.

UDP-Glc biosynthesis, Glc => UDP-Glc (module M00549, complete in this genome):
1) alpha-D-Glucose => alpha-D-Glucose 6-phosphate. ATP + alpha-D-Glucose <=> ADP + alpha-D-Glucose 6-phosphate (R01786, EC 2.7.1.2). Catalysed by glucokinase: ABI214_24565. Alternatively: Polyphosphate + alpha-D-Glucose <=> Polyphosphate + alpha-D-Glucose 6-phosphate (R02189, EC 2.7.1.63). Catalysed by polyphosphate glucokinase: ppgK (ABI214_03740).
2) alpha-D-Glucose 6-phosphate <=> D-Glucose 1-phosphate. D-Glucose 1-phosphate <=> alpha-D-Glucose 6-phosphate (R00959, EC 5.4.2.2). Catalysed by phosphoglucomutase: pgm (ABI214_22210).
3) D-Glucose 1-phosphate <=> UDP-glucose. Reaction R00289.

UDP-Gal biosynthesis, Gal => UDP-Gal (module M00554, complete in this genome):
1) alpha-D-Galactose => alpha-D-Galactose 1-phosphate. ATP + alpha-D-Galactose <=> ADP + alpha-D-Galactose 1-phosphate (R01092, EC 2.7.1.6). Catalysed by galactokinase: galK (ABI214_18105).
2) alpha-D-Galactose 1-phosphate <=> UDP-alpha-D-galactose. UDP-glucose + alpha-D-Galactose 1-phosphate <=> D-Glucose 1-phosphate + UDP-alpha-D-galactose (R00955, EC 2.7.7.12). Catalysed by UDPglucose--hexose-1-phosphate uridylyltransferase: galT (ABI214_18100).

Further reactions:
* D-Fructose 6-phosphate <=> D-Mannose 6-phosphate. D-Mannose 6-phosphate <=> D-Fructose 6-phosphate (R00772, EC 5.3.1.8). Catalysed by mannose-6-phosphate isomerase: manA (ABI214_21510).
* UDP-glucose <=> UDP-alpha-D-galactose (R00291, EC 5.1.3.2). Catalysed by UDP-glucose 4-epimerase: galE (ABI214_03815).
* Chitobiose => N-Acetyl-D-glucosamine. Chitobiose + H2O <=> 2 N-Acetyl-D-glucosamine (R00022, EC 3.2.1.52). Catalysed by beta-N-acetylhexosaminidase: ABI214_17415.
* alpha-D-Glucose 6-phosphate <=> beta-D-Fructose 6-phosphate (R02740, EC 5.3.1.9). Catalysed by glucose-6-phosphate isomerase: pgi (ABI214_07610), pgi (ABI214_10255).
* alpha-D-Glucose 6-phosphate <=> D-Fructose 6-phosphate (R13199, EC 5.3.1.9). Catalysed by glucose-6-phosphate isomerase: pgi.
* D-Glucose 1-phosphate <=> ADP-glucose. ATP + D-Glucose 1-phosphate <=> Diphosphate + ADP-glucose (R00948, EC 2.7.7.27). Catalysed by glucose-1-phosphate adenylyltransferase: glgC (ABI214_05945).
* D-Glucose 1-phosphate => dTDP-glucose. dTTP + D-Glucose 1-phosphate <=> Diphosphate + dTDP-glucose (R02328, EC 2.7.7.24). Catalysed by glucose-1-phosphate thymidylyltransferase: rfbA (ABI214_12770).

Modules complete in this genome:
* UDP-Glc biosynthesis, Glc => UDP-Glc (M00549)
* UDP-Gal biosynthesis, Gal => UDP-Gal (M00554)
* UDP-GlcNAc biosynthesis, prokaryotes, Fru-6P => UDP-GlcNAc (M00909)
* UDP-MurNAc biosynthesis, Fru-6P => UDP-MurNAc (M00995)
* UDP-Galf biosynthesis, UDP-Glc => UDP-Galf (M01004)
* GDP-Man biosynthesis, Fru-6P => GDP-Man (M01000)
